One subsystem of EMBL GEMs Stenotrophomonas nitritireducens 2001, a genome-scale metabolic model of Stenotrophomonas nitritireducens 2001: 36 reactions and 24 genes.
The model file names no subsystems; reactions are grouped by the subsystem or pathway that their identifiers have in BiGG, VMH, KEGG or MetaCyc, so a group may be only a fragment of its pathway.

1. Acetylornithine deacetylase, EC 3.5.1.16
   N2-Acetyl-L-ornithine + H2O → Acetate + Ornithine  (cytosol)
   Genes: WP_062166300.1

2. Ornithine carbamoyltransferase, EC 2.1.3.3
   Carbamoyl phosphate + Ornithine ⇌ L-Citrulline + H+ + Phosphate  (cytosol)
   Genes: WP_062166302.1

3. Argininosuccinate synthase, EC 6.3.4.5
   L-Aspartate + ATP + L-Citrulline → AMP + N(omega)-(L-Arginino)succinate + H+ + Diphosphate  (cytosol)
   Genes: WP_062166301.1

4. Argininosuccinate lyase, EC 4.3.2.1
   N(omega)-(L-Arginino)succinate ⇌ L-Arginine + Fumarate  (cytosol)
   Genes: WP_062166297.1

5. Arginine decarboxylase, EC 4.1.1.19
   L-Arginine + H+ → Agmatine + CO2  (cytosol)
   Genes: WP_062167405.1 or WP_062168456.1

6. L Arginine pyruvate transaminase, EC 2.6.1.84
   L-Arginine + Pyruvate ⇌ L-Alanine + 2-Oxoarginine  (cytosol)
   Genes: WP_082746675.1

7. Oxoarginine decarboxylase, EC 4.1.1.75
   H+ + 2-Oxoarginine → CO2 + 4-Guanidinobutanal  (cytosol)

8. 4 Guanidinobutanoate, EC 1.2.1.54
   H2O + NAD+ + 4-Guanidinobutanal → 2 H+ + NADH + 4 Guanidinobutanoate  (cytosol)
   Genes: WP_062166398.1

9. 4-Guanidinobutanoate amidinohydrolase, EC 3.5.3.7
   H2O + 4 Guanidinobutanoate → 4-Aminobutanoate + Urea  (cytosol)

10. Arginine succinyltransferase, EC 2.3.1.109
   L-Arginine + Succinyl-CoA → CoA + H+ + N2-Succinyl-L-arginine  (cytosol)

11. Succinylarginine dihydrolase, EC 3.5.3.23
   2 H+ + 2 H2O + N2-Succinyl-L-arginine → CO2 + 2 Ammonium + N2-Succinyl-L-ornithine  (cytosol)
   Genes: WP_062171440.1

12. Succinylornithine transaminase, EC 2.6.1.81
   2-Oxoglutarate + N2-Succinyl-L-ornithine → L-Glutamate + N2-Succinyl-L-glutamate 5-semialdehyde  (cytosol)
   Genes: WP_062171440.1

13. N-acetylglutamate synthase, EC 2.3.1.1
   Acetyl-CoA + L-Glutamate → N-Acetyl-L-glutamate + CoA + H+  (cytosol)

14. Acetylglutamate kinase, EC 2.7.2.8
   N-Acetyl-L-glutamate + ATP → N-Acetyl-L-glutamyl 5-phosphate + ADP  (cytosol)

15. N-acetyl-g-glutamyl-phosphate reductase, EC 1.2.1.38
   N-Acetyl-L-glutamate 5-semialdehyde + NADP+ + Phosphate ⇌ N-Acetyl-L-glutamyl 5-phosphate + H+ + NADPH  (cytosol)

16. Acetylornithine transaminase, EC 2.6.1.11
   N2-Acetyl-L-ornithine + 2-Oxoglutarate ⇌ N-Acetyl-L-glutamate 5-semialdehyde + L-Glutamate  (cytosol)
   Genes: WP_062171440.1

17. Glutamate 5-kinase, EC 2.7.2.11
   ATP + L-Glutamate → ADP + L-Glutamate 5-phosphate  (cytosol)
   Genes: WP_062166295.1

18. Glutamate-5-semialdehyde dehydrogenase, EC 1.2.1.41
   L-Glutamate 5-phosphate + H+ + NADPH → L-Glutamate 5-semialdehyde + NADP+ + Phosphate  (cytosol)
   Genes: WP_062166294.1

19. L-glutamate 5-semialdehyde dehydratase (spontaneous)
   L-Glutamate 5-semialdehyde → 1-Pyrroline-5-carboxylate + H+ + H2O  (cytosol)
   Genes: none (spontaneous)

20. 1-pyrroline-5-carboxylate dehydrogenase, EC 1.5.1.12
   1-Pyrroline-5-carboxylate + 2 H2O + NAD+ → L-Glutamate + H+ + NADH  (cytosol)
   Genes: WP_062170369.1

21. 2-keto-4-methylthiobutyrate transamination, EC 2.6.1.5, 2.6.1.57
   L-Glutamate + 2-keto-4-methylthiobutyrate → 2-Oxoglutarate + L-Methionine  (cytosol)
   Genes: WP_062170816.1

22. Putrescine Transaminase, EC 2.6.1.82
   2-Oxoglutarate + Putrescine → 4-Aminobutanal + L-Glutamate  (cytosol)

23. Pyrroline-5-carboxylate reductase, EC 1.5.1.2
   1-Pyrroline-5-carboxylate + 2 H+ + NADPH → NADP+ + L-Proline  (cytosol)
   Genes: WP_062168758.1

24. Proline dehydrogenase, EC 1.5.99.8
   FAD + L-Proline → 1-Pyrroline-5-carboxylate + FADH2 + H+  (cytosol)
   Genes: WP_062170369.1

25. Succinylglutamic semialdehyde dehydrogenase, EC 1.2.1.71
   H2O + NAD+ + N2-Succinyl-L-glutamate 5-semialdehyde → 2 H+ + NADH + N2-Succinyl-L-glutamate  (cytosol)

26. Succinylglutamate desuccinylase, EC 3.5.1.96
   H2O + N2-Succinyl-L-glutamate → L-Glutamate + Succinate  (cytosol)

27. Adenosylmethionine decarboxylase, EC 4.1.1.50
   S-Adenosyl-L-methionine + H+ → S-Adenosylmethioninamine + CO2  (cytosol)
   Genes: WP_057626430.1

28. Spermidine synthase, EC 2.5.1.16
   S-Adenosylmethioninamine + Putrescine → 5-Methylthioadenosine + H+ + Spermidine  (cytosol)
   Genes: WP_062167407.1

29. 5  methylthioadenosine phosphorylase, EC 2.4.2.28
   5-Methylthioadenosine + Phosphate → Adenine + 5-Methylthio-5-deoxy-D-ribose 1-phosphate  (cytosol)
   Genes: WP_062168414.1

30. 5-methylthioribose-1-phosphate isomerase, EC 5.3.1.23
   5-Methylthio-5-deoxy-D-ribose 1-phosphate ⇌ 5-Methylthio-5-deoxy-D-ribulose 1-phosphate  (cytosol)
   Genes: WP_062166122.1

31. 5-Methylthio-5-deoxy-D-ribulose 1-phosphate dehydratase, EC 4.2.1.109
   5-Methylthio-5-deoxy-D-ribulose 1-phosphate → H2O + 2,3-diketo-5-methylthio-1-phosphopentane  (cytosol)
   Genes: WP_057628707.1

32. 2,3-diketo-5-methylthio-1-phosphopentane degradation reaction
   3 H2O + 2 NAD+ + 2,3-diketo-5-methylthio-1-phosphopentane → Formate + 4 H+ + 2 NADH + Phosphate + 2-keto-4-methylthiobutyrate  (cytosol)

33. Arginine decarboxylase, EC 4.1.1.19
   L-Arginine + H+ → Agmatine + CO2  (periplasm)
   Genes: WP_062167405.1

34. Carbamoyl-phosphate synthase (glutamine-hydrolysing), EC 6.3.5.5
   2 ATP + L-Glutamine + H2O + Bicarbonate → 2 ADP + Carbamoyl phosphate + L-Glutamate + 2 H+ + Phosphate  (cytosol)
   Genes: WP_062167689.1 or WP_062167691.1 or (WP_062167689.1 and WP_062167691.1)

35. Succinate-semialdehyde dehydrogenase (NAD), EC 1.2.1.24
   H2O + NAD+ + Succinic semialdehyde → 2 H+ + NADH + Succinate  (cytosol)
   Genes: WP_062166386.1

36. Succinate-semialdehyde dehydrogenase (NADP), EC 1.2.1.79
   H2O + NADP+ + Succinic semialdehyde → 2 H+ + NADPH + Succinate  (cytosol)
   Genes: WP_062166386.1 or WP_062171105.1 or WP_082746485.1

Subsystem: Arginine and proline metabolism